IMP biosynthesis via de novo pathway in Natranaerobius thermophilus JW/NM-WN-LF

Class: Purine metabolism. Proteins placed by automatic annotation (unreviewed entries).

Sub-pathway: N(1)-(5-phospho-D-ribosyl)glycinamide from 5-phospho-alpha-D-ribose 1-diphosphate
Step 1 of 2: amidophosphoribosyltransferase (EC 2.4.2.14). Genes: purF (Nther_1147, B2A1J0)
  5-phospho-beta-D-ribosylamine + L-glutamate + diphosphate = 5-phospho-alpha-D-ribose 1-diphosphate + L-glutamine + H2O [RHEA:14905]
Step 2 of 2: phosphoribosylamine--glycine ligase (EC 6.3.4.13). Genes: purD (Nther_0459, B2A5W2)
  5-phospho-beta-D-ribosylamine + glycine + ATP = N(1)-(5-phospho-beta-D-ribosyl)glycinamide + ADP + phosphate + H(+) [RHEA:17453]

Sub-pathway: N(2)-formyl-N(1)-(5-phospho-D-ribosyl)glycinamide from N(1)-(5-phospho-D-ribosyl)glycinamide (10-formyl THF route)
Step 1 of 1: phosphoribosylglycinamide formyltransferase 1 (EC 2.1.2.2). Genes: purN (Nther_0457, B2A5W0)
  N(1)-(5-phospho-beta-D-ribosyl)glycinamide + (6R)-10-formyltetrahydrofolate = N(2)-formyl-N(1)-(5-phospho-beta-D-ribosyl)glycinamide + (6S)-5,6,7,8-tetrahydrofolate + H(+) [RHEA:15053]

Sub-pathway: 5-amino-1-(5-phospho-D-ribosyl)imidazole from N(2)-formyl-N(1)-(5-phospho-D-ribosyl)glycinamide
Step 2 of 2: phosphoribosylformylglycinamidine cyclo-ligase (EC 6.3.3.1). Genes: purM (Nther_0456, B2A5V9)
  2-formamido-N(1)-(5-O-phospho-beta-D-ribosyl)acetamidine + ATP = 5-amino-1-(5-phospho-beta-D-ribosyl)imidazole + ADP + phosphate + H(+) [RHEA:23032]

Sub-pathway: 5-amino-1-(5-phospho-D-ribosyl)imidazole-4-carboxylate from 5-amino-1-(5-phospho-D-ribosyl)imidazole (N5-CAIR route)
Step 1 of 2: 5-(carboxyamino)imidazole ribonucleotide synthase (EC 6.3.4.18). Genes: purK (Nther_0453, B2A5V6)
  5-amino-1-(5-phospho-beta-D-ribosyl)imidazole + hydrogencarbonate + ATP = 5-carboxyamino-1-(5-phospho-D-ribosyl)imidazole + ADP + phosphate + 2 H(+) [RHEA:19317]
Step 2 of 2: 5-(carboxyamino)imidazole ribonucleotide mutase (EC 5.4.99.18). Genes: purE (Nther_0454, B2A5V7)
  5-carboxyamino-1-(5-phospho-D-ribosyl)imidazole + H(+) = 5-amino-1-(5-phospho-D-ribosyl)imidazole-4-carboxylate [RHEA:13193]

Sub-pathway: 5-amino-1-(5-phospho-D-ribosyl)imidazole-4-carboxamide from 5-amino-1-(5-phospho-D-ribosyl)imidazole-4-carboxylate
Step 1 of 2: phosphoribosylaminoimidazolesuccinocarboxamide synthase (EC 6.3.2.6). Genes: purC (Nther_0853, B2A872)
  5-amino-1-(5-phospho-D-ribosyl)imidazole-4-carboxylate + L-aspartate + ATP = (2S)-2-[5-amino-1-(5-phospho-beta-D-ribosyl)imidazole-4-carboxamido]succinate + ADP + phosphate + 2 H(+) [RHEA:22628]
Step 2 of 2: adenylosuccinate lyase (EC 4.3.2.2). Genes: Nther_0455 (B2A5V8)
  (2S)-2-[5-amino-1-(5-phospho-beta-D-ribosyl)imidazole-4-carboxamido]succinate = 5-amino-1-(5-phospho-beta-D-ribosyl)imidazole-4-carboxamide + fumarate [RHEA:23920]
  N(6)-(1,2-dicarboxyethyl)-AMP = fumarate + AMP [RHEA:16853]
